# Polyketide sugar unit biosynthesis - Streptomyces harbinensis
KEGG pathway shar00523
Organism: Streptomyces harbinensis (Prokaryotes > Bacteria > Actinomycetota > Streptomyces)
Projected from a reference pathway through KEGG orthologs, so not all of it need apply to this organism.
Only part of this genome's gene assignments is listed here.
Class: Metabolism > Metabolism of terpenoids and polyketides

dTDP-D-forosamine biosynthesis (module M00802, partly present)
1. dTDP-4-oxo-6-deoxy-D-glucose => dTDP-3,4-dioxo-2,6-dideoxy-D-glucose. dTDP-4-oxo-6-deoxy-D-glucose <=> dTDP-3,4-dioxo-2,6-dideoxy-D-glucose + H2O (R05518, EC 4.2.1.159). Catalysed by dTDP-4-dehydro-6-deoxy-alpha-D-glucopyranose 2,3-dehydratase: HUT13_24970.
2. dTDP-3,4-dioxo-2,6-dideoxy-D-glucose => dTDP-4-oxo-2,6-dideoxy-D-glucose. dTDP-3,4-dioxo-2,6-dideoxy-D-glucose + NADPH + H+ <=> dTDP-4-oxo-2,6-dideoxy-D-glucose + NADP+ (R05526, EC 1.1.1.384). Catalysed by dTDP-3,4-didehydro-2,6-dideoxy-alpha-D-glucose 3-reductase: HUT13_24975.
3. dTDP-4-oxo-2,6-dideoxy-D-glucose => dTDP-4-oxo-2,3,6-trideoxy-D-glucose. dTDP-4-oxo-2,6-dideoxy-D-glucose + Reduced ferredoxin + H+ <=> dTDP-4-oxo-2,3,6-trideoxy-D-glucose + H2O + Oxidized ferredoxin (R08930, EC 4.2.1.164). Catalysed by dTDP-4-dehydro-2,6-dideoxy-D-glucose 3-dehydratase: rfbH (HUT13_24960).
4. dTDP-4-oxo-2,3,6-trideoxy-D-glucose => dTDP-4-amino-2,3,4,6-tetradeoxy-D-glucose. Reaction R08931.
5. dTDP-4-amino-2,3,4,6-tetradeoxy-D-glucose => dTDP-D-forosamine. Reaction R08932.

dTDP-L-Rha biosynthesis, Glc-1P => dTDP-L-Rha (module M00793, partly present)
1. D-Glucose 1-phosphate => dTDP-glucose. dTTP + D-Glucose 1-phosphate <=> Diphosphate + dTDP-glucose (R02328, EC 2.7.7.24). Catalysed by glucose-1-phosphate thymidylyltransferase: HUT13_24945.
2. dTDP-glucose => dTDP-4-oxo-6-deoxy-D-glucose. dTDP-glucose <=> dTDP-4-oxo-6-deoxy-D-glucose + H2O (R06513, EC 4.2.1.46). Catalysed by dTDP-glucose 4,6-dehydratase: rfbB (HUT13_24950), HUT13_25080.
3. dTDP-4-oxo-6-deoxy-D-glucose => dTDP-4-dehydro-beta-L-rhamnose. Reaction R06514.
4. dTDP-4-dehydro-beta-L-rhamnose => dTDP-L-rhamnose. Reaction R02777.
